Organism: Secundilactobacillus kimchicus JCM 15530. Proteins placed by automatic annotation (unreviewed entries).

Sub-pathway: CoA from (R)-pantothenate
Step 1 of 5: pantothenate kinase (EC 2.7.1.33). Genes: coaA (FC96_GL001145, A0A0R1HTF3)
  (R)-pantothenate + ATP = (R)-4'-phosphopantothenate + ADP + H(+) [RHEA:16373]
Step 3 of 5: phosphopantothenoylcysteine decarboxylase (EC 4.1.1.36); phosphopantothenate--cysteine ligase (CTP) (EC 6.3.2.5). Genes: coaBC (FC96_GL000204, A0A0R1HRL8)
  N-[(R)-4-phosphopantothenoyl]-L-cysteine + H(+) = (R)-4'-phosphopantetheine + CO2 [RHEA:16793]
  (R)-4'-phosphopantothenate + L-cysteine + CTP = N-[(R)-4-phosphopantothenoyl]-L-cysteine + CMP + diphosphate + H(+) [RHEA:19397]
Step 4 of 5: pantetheine-phosphate adenylyltransferase (EC 2.7.7.3). Genes: coaD (FC96_GL000428, A0A0R1HVH1)
  (R)-4'-phosphopantetheine + ATP + H(+) = 3'-dephospho-CoA + diphosphate [RHEA:19801]
Step 5 of 5: dephospho-CoA kinase (EC 2.7.1.24). Genes: coaE (FC96_GL000135, A0A0R1HQT5)
  3'-dephospho-CoA + ATP = ADP + CoA + H(+) [RHEA:18245]

Pathway: coenzyme A biosynthesis (cofactor biosynthesis) in Secundilactobacillus kimchicus JCM 15530.
